Target: HPX
Organism: Homo sapiens
Evidence: text mining, prediction, high-throughput screens or automatic expansion of pathway diagrams; not curated as such by hand
Identifier: P02790
Protein name: Hemopexin

Text-mined or predicted regulation:
1. Transcription factors without a cited paper, each regulates transcription of HPX: CEBPB, CEBPD [RegNetwork, TRED, DoRothEA confidence D]; CTCF, EGR1, ETS1, FOXA1, HNF4A, MITF [PAZAR, DoRothEA confidence D]; FOXA2 [ENCODE-proximal]